Organism: Ramlibacter tataouinensis TTB310. Proteins placed by automatic annotation (unreviewed entries).

Sub-pathway: glycine from L-serine
Step 1 of 1: glycine hydroxymethyltransferase (EC 2.1.2.1). Genes: glyA (Rta_15320, F5Y4W7)
  (6R)-5,10-methylene-5,6,7,8-tetrahydrofolate + glycine + H2O = (6S)-5,6,7,8-tetrahydrofolate + L-serine [RHEA:15481]

Pathway: glycine biosynthesis (amino-acid biosynthesis) in Ramlibacter tataouinensis TTB310.
